Organism: Heterocephalus glaber
Source: Rat Genome Database Pathway Ontology annotations
Evidence codes: ISO sequence orthology

Genes annotated directly: ISO from SMPDB (7):
Akr1d1, Cyp11a1, Cyp11b2, Cyp17a1, Cyp21a2, Hsd11b1, Hsd11b2

Pathway: 17-alpha-hydroxylase deficiency pathway
A form of congenital hyperplasia resulting from defects in the CYP17A1 gene.
Identifier: PW:0002166
Parent terms: is a congenital adrenal hyperplasia pathway
